Thiamine diphosphate biosynthesis in Alteribacillus persepolensis

Class: Cofactor biosynthesis. Proteins placed by automatic annotation (unreviewed entries).

Sub-pathway: 4-methyl-5-(2-phosphoethyl)-thiazole from 5-(2-hydroxyethyl)-4-methylthiazole
Step 1 of 1: hydroxyethylthiazole kinase (EC 2.7.1.50). Genes: thiM (SAMN05192534_11268, A0A1G8FK24)
  5-(2-hydroxyethyl)-4-methylthiazole + ATP = 4-methyl-5-(2-phosphooxyethyl)-thiazole + ADP + H(+) [RHEA:24212]

Sub-pathway: thiamine phosphate from 4-amino-2-methyl-5-diphosphomethylpyrimidine and 4-methyl-5-(2-phosphoethyl)-thiazole
Step 1 of 1: thiamine phosphate synthase (EC 2.5.1.3). Genes: thiE (SAMN05192534_11267, A0A1G8FJS2)
  2-[(2R,5Z)-2-carboxy-4-methylthiazol-5(2H)-ylidene]ethyl phosphate + 4-amino-2-methyl-5-(diphosphooxymethyl)pyrimidine + 2 H(+) = thiamine phosphate + CO2 + diphosphate [RHEA:47844]
  2-(2-carboxy-4-methylthiazol-5-yl)ethyl phosphate + 4-amino-2-methyl-5-(diphosphooxymethyl)pyrimidine + 2 H(+) = thiamine phosphate + CO2 + diphosphate [RHEA:47848]
  4-methyl-5-(2-phosphooxyethyl)-thiazole + 4-amino-2-methyl-5-(diphosphooxymethyl)pyrimidine + H(+) = thiamine phosphate + diphosphate [RHEA:22328]

Sub-pathway: thiamine diphosphate from thiamine phosphate
Step 1 of 1: thiamine-phosphate kinase (EC 2.7.4.16). Genes: thiL (SAMN05192534_12926, A0A1G8J767)
  thiamine phosphate + ATP = thiamine diphosphate + ADP [RHEA:15913]

Not placed at a step:
Member: glycine oxidase (EC 1.4.3.19). Genes: SAMN05192534_11286 (A0A1G8FLF6)
  glycine + O2 + H2O = glyoxylate + H2O2 + NH4(+) [RHEA:11532]
Member: tRNA uracil 4-sulfurtransferase (EC 2.8.1.4). Genes: thiI (SAMN05192534_10429, A0A1G8BF86)
  [ThiI sulfur-carrier protein]-S-sulfanyl-L-cysteine + a uridine in tRNA + 2 reduced [2Fe-2S]-[ferredoxin] + ATP + H(+) = [ThiI sulfur-carrier protein]-L-cysteine + a 4-thiouridine in tRNA + 2 oxidized [2Fe-2S]-[ferredoxin] + AMP + diphosphate [RHEA:24176]
  [ThiS sulfur-carrier protein]-C-terminal Gly-Gly-AMP + S-sulfanyl-L-cysteinyl-[cysteine desulfurase] + AH2 = [ThiS sulfur-carrier protein]-C-terminal-Gly-aminoethanethioate + L-cysteinyl-[cysteine desulfurase] + A + AMP + 2 H(+) [RHEA:43340]
Member: thiazole synthase (EC 2.8.1.10). Genes: thiG (SAMN05192534_11284, A0A1G8FL63)
  [ThiS sulfur-carrier protein]-C-terminal-Gly-aminoethanethioate + 2-iminoacetate + 1-deoxy-D-xylulose 5-phosphate = [ThiS sulfur-carrier protein]-C-terminal Gly-Gly + 2-[(2R,5Z)-2-carboxy-4-methylthiazol-5(2H)-ylidene]ethyl phosphate + 2 H2O + H(+) [RHEA:26297]
Member: aminopyrimidine aminohydrolase (EC 3.5.99.2). Genes: SAMN05192534_10380 (A0A1G8AZF6), SAMN05192534_11368 (A0A1G8FXD6)
  4-amino-5-aminomethyl-2-methylpyrimidine + H2O = 4-amino-5-hydroxymethyl-2-methylpyrimidine + NH4(+) [RHEA:31799]
  thiamine + H2O = 5-(2-hydroxyethyl)-4-methylthiazole + 4-amino-5-hydroxymethyl-2-methylpyrimidine + H(+) [RHEA:17509]
